# Protein homeostasis > protein quality control > ER Quality Control (ERQC) machinery > BiP chaperone system

Organism: Coffea canephora
Source: MapMan bin assignment (PLAZA 5.0)

Protein homeostasis > protein quality control > ER Quality Control (ERQC) machinery > BiP chaperone system > ERdj3B-BiP-SDF2 chaperone complex (14):
Cc10_g09910, Cc10_g10650, Cc04_g03440, Cc04_g05030, Cc01_g21260, Cc00_g21920, Cc00_g05940, Cc07_g20440, Cc09_g01790, Cc08_g07620, Cc05_g01640, Cc00_g06440, Cc05_g03490, Cc08_g06110

Protein homeostasis > protein quality control > ER Quality Control (ERQC) machinery > BiP chaperone system > co-chaperone (ERdj3a) (1):
- Cc06_g01080

Protein homeostasis > protein quality control > ER Quality Control (ERQC) machinery > BiP chaperone system > co-chaperone (P58/ERdj6) (1):
Cc06_g03820

Protein homeostasis > protein quality control > ER Quality Control (ERQC) machinery > BiP chaperone system > co-chaperone (ERdj7) (1):
- Cc02_g11720

Protein homeostasis > protein quality control > ER Quality Control (ERQC) machinery > BiP chaperone system > nucleotide exchange factor (Grp170) (1):
Cc05_g00190

Protein homeostasis > protein quality control > ER Quality Control (ERQC) machinery > BiP chaperone system > nucleotide exchange factor (Sil1) (1):
- Cc11_g14840

Identifier: 19.1.1.2
Parent bin: Protein homeostasis > protein quality control > ER Quality Control (ERQC) machinery
Child terms with annotated genes: Protein homeostasis > protein quality control > ER Quality Control (ERQC) machinery > BiP chaperone system > ERdj3B-BiP-SDF2 chaperone complex (14); Protein homeostasis > protein quality control > ER Quality Control (ERQC) machinery > BiP chaperone system > co-chaperone (ERdj3a) (1); Protein homeostasis > protein quality control > ER Quality Control (ERQC) machinery > BiP chaperone system > co-chaperone (P58/ERdj6) (1); Protein homeostasis > protein quality control > ER Quality Control (ERQC) machinery > BiP chaperone system > co-chaperone (ERdj7) (1); Protein homeostasis > protein quality control > ER Quality Control (ERQC) machinery > BiP chaperone system > nucleotide exchange factor (Grp170) (1); Protein homeostasis > protein quality control > ER Quality Control (ERQC) machinery > BiP chaperone system > nucleotide exchange factor (Sil1) (1)
